Tricarboxylic acid cycle in Microbacterium endophyticum

Class: Carbohydrate metabolism. Proteins placed by automatic annotation (unreviewed entries).

Sub-pathway: succinyl-CoA from 2-oxoglutarate (dehydrogenase route)
Step 1 of 1: dihydrolipoyllysine-residue succinyltransferase (EC 2.3.1.61); oxoglutarate dehydrogenase (succinyl-transferring) (EC 1.2.4.2). Genes: FHX49_001863 (A0A7W4V401)
  N(6)-[(R)-dihydrolipoyl]-L-lysyl-[protein] + succinyl-CoA = N(6)-[(R)-S(8)-succinyldihydrolipoyl]-L-lysyl-[protein] + CoA [RHEA:15213]
  N(6)-[(R)-lipoyl]-L-lysyl-[protein] + 2-oxoglutarate + H(+) = N(6)-[(R)-S(8)-succinyldihydrolipoyl]-L-lysyl-[protein] + CO2 [RHEA:12188]

Sub-pathway: succinate from succinyl-CoA (ligase route)
Step 1 of 1: succinate--CoA ligase (ADP-forming) (EC 6.2.1.5); succinate--CoA ligase (GDP-forming) (EC 6.2.1.4). Genes: sucC (FHX49_001208, A0A7W4V2H6), sucD (FHX49_001209, A0A7W4V2H8)
  succinate + ATP + CoA = succinyl-CoA + ADP + phosphate [RHEA:17661]
  GTP + succinate + CoA = succinyl-CoA + GDP + phosphate [RHEA:22120]

Sub-pathway: fumarate from succinate (eukaryal route)
Step 1 of 1: succinate dehydrogenase (EC 1.3.5.1). Genes: FHX49_001967 (A0A7W4V3V8)
  a quinone + succinate = fumarate + a quinol [RHEA:40523]

Sub-pathway: (S)-malate from fumarate
Step 1 of 1: fumarate hydratase (EC 4.2.1.2). Genes: fumC (FHX49_000385, A0A7W4YLU8)
  (S)-malate = fumarate + H2O [RHEA:12460]

Sub-pathway: oxaloacetate from (S)-malate (quinone route)
Step 1 of 1: malate dehydrogenase (quinone) (EC 1.1.5.4). Genes: mqo (FHX49_000691, A0A7W4V1L0)
  (S)-malate + a quinone = a quinol + oxaloacetate [RHEA:46012]

Sub-pathway: isocitrate from oxaloacetate
Step 1 of 2: citrate synthase (unknown stereospecificity) (EC 2.3.3.16); citrate (Si)-synthase (EC 2.3.3.1). Genes: FHX49_000326 (A0A7W4YKU7), FHX49_001354 (A0A7W4YN49)
  oxaloacetate + acetyl-CoA + H2O = citrate + CoA + H(+) [RHEA:16845]
Step 2 of 2: aconitate hydratase (EC 4.2.1.3). Genes: FHX49_002574 (A0A7W4V509)
  citrate = D-threo-isocitrate [RHEA:10336]
